Tricin biosynthesis

Organism: Vitis vinifera
Source: Plant Reactome R-VVN-9609573; GO: flavonoid biosynthetic process (GO:0009813)

Inferred computationally, by protein orthology, from the curated rice pathway; names of forms and residue numbers follow that pathway's proteins.

Parent pathway: Secondary metabolism

Steps (the source gives no order):

Step 1. Conversion of apigenein to luteolin
Reaction: NADPH + apigenin + O2 => H2O + luteolin + NADP+
Location: cytosol

Step 2. Conversion of chrysoeriol to selgin
Reaction: Chrysoeriol + O2 + NADPH => H2O + Selgin + NADP+
Location: cytosol
Catalysed by: Vitvi17g00700 [endoplasmic reticulum membrane], flavonoid 3'-monooxygenase activity (EC 1.14.14.82)
Where:
  Chrysoeriol = 4',5,7-trihydroxy-3'-methoxyflavone
  Selgin = 3'-O-methyltricetin

Members (1): Vitvi17g00700